Pathway: Fluorobenzoate degradation - Rhodopirellula sp. P2
KEGG pathway rhoi00364
Organism: Rhodopirellula sp. P2 (Prokaryotes > Bacteria > Planctomycetota > Rhodopirellula)
The steps and any description are KEGG's general ones. This genome's genes are matched to them by orthology.
Only part of this genome's gene assignments is listed here.
Class: Metabolism > Xenobiotics biodegradation and metabolism

## Reactions
- 5-Fluoromuconolactone => 2-Maleylacetate. 5-Fluoromuconolactone + H2O <=> 2-Maleylacetate + Hydrofluoric acid (R08120, EC 3.1.1.45). Catalysed by carboxymethylenebutenolidase: PSR62_01320, PSR62_07170.
- 4-Fluoromuconolactone => 2-Maleylacetate. 4-Fluoromuconolactone + H2O <=> 2-Maleylacetate + Hydrofluoric acid (R08121, EC 3.1.1.45). Catalysed by carboxymethylenebutenolidase: PSR62_01320, PSR62_07170.
